Tricarboxylic acid cycle in Paenibacillus curdlanolyticus YK9

Class: Carbohydrate metabolism. Proteins placed by automatic annotation (unreviewed entries).

Sub-pathway: (S)-malate from fumarate
Step 1 of 1: fumarate hydratase (EC 4.2.1.2). Genes: fumC (PaecuDRAFT_2755, E0IB28)
  (S)-malate = fumarate + H2O [RHEA:12460]

Sub-pathway: oxaloacetate from (S)-malate (quinone route)
Step 1 of 1: malate dehydrogenase (quinone) (EC 1.1.5.4). Genes: mqo (PaecuDRAFT_0855, E0I5D3)
  (S)-malate + a quinone = a quinol + oxaloacetate [RHEA:46012]

Sub-pathway: isocitrate from oxaloacetate
Step 1 of 2: citrate synthase (unknown stereospecificity) (EC 2.3.3.16); citrate (Si)-synthase (EC 2.3.3.1). Genes: PaecuDRAFT_1074 (E0I602), PaecuDRAFT_1717 (E0I7W6), PaecuDRAFT_3762 (E0IDM1)
  oxaloacetate + acetyl-CoA + H2O = citrate + CoA + H(+) [RHEA:16845]
Step 2 of 2: aconitate hydratase (EC 4.2.1.3); 2-methylisocitrate dehydratase (EC 4.2.1.99). Genes: PaecuDRAFT_2707 (E0IAY0)
  citrate = D-threo-isocitrate [RHEA:10336]
  (2S,3R)-3-hydroxybutane-1,2,3-tricarboxylate = 2-methyl-cis-aconitate + H2O [RHEA:17941]

Sub-pathway: succinate from succinyl-CoA (ligase route)
Step 1 of 1: succinate--CoA ligase (ADP-forming) (EC 6.2.1.5); succinate--CoA ligase (GDP-forming) (EC 6.2.1.4). Genes: sucC (PaecuDRAFT_0554, E0I429), sucD (PaecuDRAFT_0555, E0I430)
  succinate + ATP + CoA = succinyl-CoA + ADP + phosphate [RHEA:17661]
  GTP + succinate + CoA = succinyl-CoA + GDP + phosphate [RHEA:22120]
